# Nutrient uptake > metal homeostasis > copper > uptake transport > copper transporter (COPT)

Organism: Brassica rapa
Source: MapMan bin assignment (PLAZA 5.0)

Genes assigned to this bin (11):
- BraA03t10492Z
- BraA05t19774Z
- BraA02t05805Z
- BraA10t43730Z
- BraA10t43728Z
- BraA02t05586Z
- BraA06t25144Z
- BraA03t10329Z
- BraA02t05806Z
- BraA10t44014Z
- BraA03t10493Z

Identifier: 25.4.3.2.1
Parent bin: Nutrient uptake > metal homeostasis > copper > uptake transport
